Pathway: Lipoic acid metabolism - Streptomyces angustmyceticus
KEGG pathway sanu00785
Organism: Streptomyces angustmyceticus (Prokaryotes > Bacteria > Actinomycetota > Streptomyces)
The steps and any description are KEGG's general ones. This genome's genes are matched to them by orthology.
Class: Metabolism > Metabolism of cofactors and vitamins

Pyruvate oxidation, pyruvate => acetyl-CoA (module M00307, complete in this genome)
(1) Pyruvate + Thiamin diphosphate => 2-(alpha-Hydroxyethyl)thiamine diphosphate. Pyruvate + Thiamin diphosphate <=> 2-(alpha-Hydroxyethyl)thiamine diphosphate + CO2 (R00014, EC 1.2.4.1). Catalysed by pyruvate dehydrogenase E1 component: aceE (K7396_25025), aceE (K7396_26040).
(2) 2-(alpha-Hydroxyethyl)thiamine diphosphate + Enzyme N6-(lipoyl)lysine <=> [Dihydrolipoyllysine-residue acetyltransferase] S-acetyldihydrolipoyllysine + Thiamin diphosphate (R03270, EC 1.2.4.1). Catalysed by pyruvate dehydrogenase E1 component: aceE.
(3) [Dihydrolipoyllysine-residue acetyltransferase] S-acetyldihydrolipoyllysine => Acetyl-CoA + Enzyme N6-(dihydrolipoyl)lysine. Acetyl-CoA + Enzyme N6-(dihydrolipoyl)lysine <=> CoA + [Dihydrolipoyllysine-residue acetyltransferase] S-acetyldihydrolipoyllysine (R02569, EC 2.3.1.12). Catalysed by pyruvate dehydrogenase E2 component (dihydrolipoyllysine-residue acetyltransferase): sucB (K7396_26050).
  Alternative to steps 1-3: Pyruvate => Acetyl-CoA. Pyruvate + CoA + NAD+ <=> Acetyl-CoA + CO2 + NADH + H+ (R00209, EC 1.2.1.104). Catalysed by pyruvate dehydrogenase E1 component: aceE; dihydrolipoyl dehydrogenase: lpdA (K7396_26055); pyruvate dehydrogenase E2 component (dihydrolipoyllysine-residue acetyltransferase): sucB.
(4) Enzyme N6-(dihydrolipoyl)lysine <=> Enzyme N6-(lipoyl)lysine. Enzyme N6-(dihydrolipoyl)lysine + NAD+ <=> Enzyme N6-(lipoyl)lysine + NADH + H+ (R07618, EC 1.8.1.4). Catalysed by dihydrolipoyl dehydrogenase: lpdA.

Lipoic acid biosynthesis, plants and bacteria, octanoyl-ACP => dihydrolipoyl-E2/H (module M00881, complete in this genome)
(1) Octanoyl-[acp] => [Lipoyl-carrier protein E2]-N6-octanoyl-L-lysine. Octanoyl-[acp] + Lipoyl-carrier protein E2 <=> [Lipoyl-carrier protein E2]-N6-octanoyl-L-lysine + Acyl-carrier protein (R12427, EC 2.3.1.181). Catalysed by lipoyl(octanoyl) transferase: lipB (K7396_26000).
(2) [Lipoyl-carrier protein E2]-N6-octanoyl-L-lysine => Enzyme N6-(dihydrolipoyl)lysine. [Lipoyl-carrier protein E2]-N6-octanoyl-L-lysine + [Fe-S] cluster scaffold protein carrying a [4Fe-4S]2+ cluster + 2 S-Adenosyl-L-methionine + 2 Reduced [2Fe-2S] ferredoxin + 8 H+ <=> Enzyme N6-(dihydrolipoyl)lysine + [Fe-S] cluster scaffold protein + 2 Hydrogen sulfide + 4 Fe2+ + 2 L-Methionine + 2 5'-Deoxyadenosine + 2 Oxidized [2Fe-2S] ferredoxin (R12423, EC 2.8.1.8). Catalysed by lipoyl synthase: lipA (K7396_25995).
(3) From the substrate of step 1: Octanoyl-[acp] => [Glycine cleavage system H]-N6-octanoyl-L-lysine. Octanoyl-[acp] + Glycine cleavage system H <=> [Glycine cleavage system H]-N6-octanoyl-L-lysine + Acyl-carrier protein (R12428, EC 2.3.1.181). Catalysed by lipoyl(octanoyl) transferase: lipB.
(4) [Glycine cleavage system H]-N6-octanoyl-L-lysine => Dihydrolipoylprotein. [Glycine cleavage system H]-N6-octanoyl-L-lysine + [Fe-S] cluster scaffold protein carrying a [4Fe-4S]2+ cluster + 2 S-Adenosyl-L-methionine + 2 Reduced [2Fe-2S] ferredoxin + 8 H+ <=> Dihydrolipoylprotein + [Fe-S] cluster scaffold protein + 2 Hydrogen sulfide + 4 Fe2+ + 2 L-Methionine + 2 5'-Deoxyadenosine + 2 Oxidized [2Fe-2S] ferredoxin (R12424, EC 2.8.1.8). Catalysed by lipoyl synthase: lipA.

Glycine cleavage system (module M00621, complete in this genome)
(1) Glycine + Lipoylprotein <=> [Protein]-S8-aminomethyldihydrolipoyllysine + CO2 (R03425, EC 1.4.4.2). Catalysed by glycine cleavage system P protein (glycine dehydrogenase): gcvP (K7396_31220).
(2) [Protein]-S8-aminomethyldihydrolipoyllysine + Tetrahydrofolate <=> Dihydrolipoylprotein + 5,10-Methylenetetrahydrofolate + Ammonia (R04125, EC 2.1.2.10). Catalysed by glycine cleavage system T protein (aminomethyltransferase): gcvT (K7396_11035).
(3) Dihydrolipoylprotein <=> Lipoylprotein. Dihydrolipoylprotein + NAD+ <=> Lipoylprotein + NADH + H+ (R03815, EC 1.8.1.4). Catalysed by dihydrolipoyl dehydrogenase: lpdA.
(4) From the substrate of step 2: Glycine + Tetrahydrofolate => Ammonia + 5,10-Methylenetetrahydrofolate. Glycine + Tetrahydrofolate + NAD+ <=> 5,10-Methylenetetrahydrofolate + Ammonia + CO2 + NADH + H+ (R01221, EC 1.4.1.27). Catalysed by glycine cleavage system P protein (glycine dehydrogenase): gcvP; dihydrolipoyl dehydrogenase: lpdA; glycine cleavage system T protein (aminomethyltransferase): gcvT; glycine cleavage system H protein: gcvH (K7396_11040).

Further reactions
  Links Enzyme N6-(dihydrolipoyl)lysine + 2-Methylpropanoyl-CoA and [Dihydrolipoyllysine-residue (2-methylpropanoyl)transferase] S-(2-methylpropanoyl)dihydrolipoyllysine. 2-Methylpropanoyl-CoA + Enzyme N6-(dihydrolipoyl)lysine <=> CoA + [Dihydrolipoyllysine-residue (2-methylpropanoyl)transferase] S-(2-methylpropanoyl)dihydrolipoyllysine (R02662, EC 2.3.1.168). Catalysed by 2-oxoisovalerate dehydrogenase E2 component (dihydrolipoyl transacylase): K7396_18025, K7396_18095.
  Links Enzyme N6-(dihydrolipoyl)lysine + (S)-2-Methylbutanoyl-CoA and [Dihydrolipoyllysine-residue (2-methylpropanoyl)transferase] S-(2-methylbutanoyl)dihydrolipoyllysine. (S)-2-Methylbutanoyl-CoA + Enzyme N6-(dihydrolipoyl)lysine <=> CoA + [Dihydrolipoyllysine-residue (2-methylpropanoyl)transferase] S-(2-methylbutanoyl)dihydrolipoyllysine (R03174, EC 2.3.1.168). Catalysed by 2-oxoisovalerate dehydrogenase E2 component (dihydrolipoyl transacylase): K7396_18025, K7396_18095.
  Links Enzyme N6-(dihydrolipoyl)lysine + 3-Methylbutanoyl-CoA and [Dihydrolipoyllysine-residue (2-methylpropanoyl)transferase] S-(3-methylbutanoyl)dihydrolipoyllysine. 3-Methylbutanoyl-CoA + Enzyme N6-(dihydrolipoyl)lysine <=> CoA + [Dihydrolipoyllysine-residue (2-methylpropanoyl)transferase] S-(3-methylbutanoyl)dihydrolipoyllysine (R04097, EC 2.3.1.168). Catalysed by 2-oxoisovalerate dehydrogenase E2 component (dihydrolipoyl transacylase): K7396_18025, K7396_18095.
  2-Oxoglutarate + Thiamin diphosphate => 3-Carboxy-1-hydroxypropyl-ThPP. 2-Oxoglutarate + Thiamin diphosphate <=> 3-Carboxy-1-hydroxypropyl-ThPP + CO2 (R00621, EC 1.2.4.2). Catalysed by multifunctional 2-oxoglutarate metabolism enzyme: K7396_11775.
  3-Carboxy-1-hydroxypropyl-ThPP + Enzyme N6-(lipoyl)lysine <=> [Dihydrolipoyllysine-residue succinyltransferase] S-succinyldihydrolipoyllysine + Thiamin diphosphate (R03316, EC 1.2.4.2). Catalysed by multifunctional 2-oxoglutarate metabolism enzyme: K7396_11775.
  Links Thiamin diphosphate + 3-Methyl-2-oxobutanoic acid and 2-Methyl-1-hydroxypropyl-ThPP. 3-Methyl-2-oxobutanoic acid + Thiamin diphosphate <=> 2-Methyl-1-hydroxypropyl-ThPP + CO2 (R07599, EC 1.2.4.4). Catalysed by 2-oxoisovalerate dehydrogenase E1 component subunit alpha: pdhA (K7396_18015), pdhA (K7396_18085); 2-oxoisovalerate dehydrogenase E1 component subunit beta: K7396_18020, K7396_18090.
  Links 2-Methyl-1-hydroxypropyl-ThPP + Enzyme N6-(lipoyl)lysine and Thiamin diphosphate + [Dihydrolipoyllysine-residue (2-methylpropanoyl)transferase] S-(2-methylpropanoyl)dihydrolipoyllysine. 2-Methyl-1-hydroxypropyl-ThPP + Enzyme N6-(lipoyl)lysine <=> [Dihydrolipoyllysine-residue (2-methylpropanoyl)transferase] S-(2-methylpropanoyl)dihydrolipoyllysine + Thiamin diphosphate (R07600, EC 1.2.4.4). Catalysed by 2-oxoisovalerate dehydrogenase E1 component subunit alpha: pdhA; 2-oxoisovalerate dehydrogenase E1 component subunit beta: K7396_18020, K7396_18090.
  Links Thiamin diphosphate + 4-Methyl-2-oxopentanoate and 3-Methyl-1-hydroxybutyl-ThPP. 4-Methyl-2-oxopentanoate + Thiamin diphosphate <=> 3-Methyl-1-hydroxybutyl-ThPP + CO2 (R07601, EC 1.2.4.4). Catalysed by 2-oxoisovalerate dehydrogenase E1 component subunit alpha: pdhA; 2-oxoisovalerate dehydrogenase E1 component subunit beta: K7396_18020, K7396_18090.
  Links 3-Methyl-1-hydroxybutyl-ThPP + Enzyme N6-(lipoyl)lysine and Thiamin diphosphate + [Dihydrolipoyllysine-residue (2-methylpropanoyl)transferase] S-(3-methylbutanoyl)dihydrolipoyllysine. 3-Methyl-1-hydroxybutyl-ThPP + Enzyme N6-(lipoyl)lysine <=> [Dihydrolipoyllysine-residue (2-methylpropanoyl)transferase] S-(3-methylbutanoyl)dihydrolipoyllysine + Thiamin diphosphate (R07602, EC 1.2.4.4). Catalysed by 2-oxoisovalerate dehydrogenase E1 component subunit alpha: pdhA; 2-oxoisovalerate dehydrogenase E1 component subunit beta: K7396_18020, K7396_18090.
  Links Thiamin diphosphate + (S)-3-Methyl-2-oxopentanoic acid and 2-Methyl-1-hydroxybutyl-ThPP. (S)-3-Methyl-2-oxopentanoic acid + Thiamin diphosphate <=> 2-Methyl-1-hydroxybutyl-ThPP + CO2 (R07603, EC 1.2.4.4). Catalysed by 2-oxoisovalerate dehydrogenase E1 component subunit alpha: pdhA; 2-oxoisovalerate dehydrogenase E1 component subunit beta: K7396_18020, K7396_18090.
  Links 2-Methyl-1-hydroxybutyl-ThPP + Enzyme N6-(lipoyl)lysine and Thiamin diphosphate + [Dihydrolipoyllysine-residue (2-methylpropanoyl)transferase] S-(2-methylbutanoyl)dihydrolipoyllysine. 2-Methyl-1-hydroxybutyl-ThPP + Enzyme N6-(lipoyl)lysine <=> [Dihydrolipoyllysine-residue (2-methylpropanoyl)transferase] S-(2-methylbutanoyl)dihydrolipoyllysine + Thiamin diphosphate (R07604, EC 1.2.4.4). Catalysed by 2-oxoisovalerate dehydrogenase E1 component subunit alpha: pdhA; 2-oxoisovalerate dehydrogenase E1 component subunit beta: K7396_18020, K7396_18090.
  [Dihydrolipoyllysine-residue succinyltransferase] S-succinyldihydrolipoyllysine => Succinyl-CoA + Enzyme N6-(dihydrolipoyl)lysine. Succinyl-CoA + Enzyme N6-(dihydrolipoyl)lysine <=> CoA + [Dihydrolipoyllysine-residue succinyltransferase] S-succinyldihydrolipoyllysine (R02570, EC 2.3.1.61). Catalysed by multifunctional 2-oxoglutarate metabolism enzyme: K7396_11775.
  (R)-Lipoate => Lipoyl-AMP. ATP + (R)-Lipoate <=> Diphosphate + Lipoyl-AMP (R07770, EC 6.3.1.20). Catalysed by lipoate---protein ligase: K7396_07035.
  Octanoic acid => [Lipoyl-carrier protein E2]-N6-octanoyl-L-lysine. ATP + Octanoic acid + Lipoyl-carrier protein E2 <=> [Lipoyl-carrier protein E2]-N6-octanoyl-L-lysine + AMP + Diphosphate (R12429, EC 6.3.1.20). Catalysed by lipoate---protein ligase: K7396_07035.
  (R)-Lipoate => Lipoylprotein. ATP + (R)-Lipoate + Glycine cleavage system H <=> Lipoylprotein + AMP + Diphosphate (R12433, EC 6.3.1.20). Catalysed by lipoate---protein ligase: K7396_07035.
  Dihydrolipoate => Dihydrolipoyl-AMP. ATP + Dihydrolipoate <=> Dihydrolipoyl-AMP + Diphosphate (R12434). Catalysed by lipoate---protein ligase: K7396_07035.
  (R)-Lipoate => Enzyme N6-(lipoyl)lysine. ATP + (R)-Lipoate + Lipoyl-carrier protein E2 <=> Enzyme N6-(lipoyl)lysine + AMP + Diphosphate (R12449, EC 6.3.1.20). Catalysed by lipoate---protein ligase: K7396_07035.

Modules complete in this genome
  Glycine cleavage system (M00621)
  Pyruvate oxidation, pyruvate => acetyl-CoA (M00307)
  Lipoic acid biosynthesis, plants and bacteria, octanoyl-ACP => dihydrolipoyl-E2/H (M00881)
